Organism: Mus musculus (translated from human by orthology)
Evidence: text mining, prediction, high-throughput screens or automatic expansion of pathway diagrams; not curated as such by hand

Text-mined or predicted regulation:
1. Transcription factors without a cited paper, each regulates transcription of [this gene product]: Cebpa, Ctcf, Fos, Tfap2c [PAZAR, DoRothEA confidence D]; Hnf4a [ENCODE-proximal, PAZAR, DoRothEA confidence D]; Hnf4g [ReMap, DoRothEA confidence D]; Rad21 [ENCODE-proximal]

Target: Unc93a
Identifier: Q710D3
Protein name: N-acetylglucosamine transporter UNC93A